# Multi-process regulation > ppGpp (hyperphosphorylated guanylate) signalling > ppGpp hydrolase (RSH1)

Organism: Glycine max
Source: MapMan bin assignment (MapMan store resource 533)

Genes assigned to this bin (2):
- LOC100786637 (putative GTP diphosphokinase RSH1, chloroplastic)
- LOC100814134 (putative GTP diphosphokinase RSH1, chloroplastic)

Identifier: 27.13.3
Parent bin: Multi-process regulation > ppGpp (hyperphosphorylated guanylate) signalling
